L-leucine biosynthesis in Kitasatospora gansuensis

Class: Amino-acid biosynthesis. Proteins placed by automatic annotation (unreviewed entries).

Sub-pathway: L-leucine from 3-methyl-2-oxobutanoate
Step 1 of 4: 2-isopropylmalate synthase (EC 2.3.3.13). Genes: leuA (F4556_004914, A0A7W7WK66)
  3-methyl-2-oxobutanoate + acetyl-CoA + H2O = (2S)-2-isopropylmalate + CoA + H(+) [RHEA:21524]
Step 2 of 4: 3-isopropylmalate dehydratase (EC 4.2.1.33). Genes: leuC (F4556_002278, A0A7W7SA95), leuD (F4556_002277, A0A7W7SAK6)
  (2R,3S)-3-isopropylmalate = (2S)-2-isopropylmalate [RHEA:32287]
Step 3 of 4: 3-isopropylmalate dehydrogenase (EC 1.1.1.85). Genes: leuB (F4556_002293, A0A7W7SAA8)
  (2R,3S)-3-isopropylmalate + NAD(+) = 4-methyl-2-oxopentanoate + CO2 + NADH [RHEA:32271]
Step 4 of 4: branched-chain-amino-acid transaminase (EC 2.6.1.42). Genes: F4556_002292 (A0A7W7SAL5)
  L-leucine + 2-oxoglutarate = 4-methyl-2-oxopentanoate + L-glutamate [RHEA:18321]
  L-isoleucine + 2-oxoglutarate = (S)-3-methyl-2-oxopentanoate + L-glutamate [RHEA:24801]
  L-valine + 2-oxoglutarate = 3-methyl-2-oxobutanoate + L-glutamate [RHEA:24813]
Step 4 of 4: branched-chain-amino-acid transaminase (EC 2.6.1.42). Genes: F4556_001074 (A0A7W7WGK2)
  L-isoleucine + 2-oxoglutarate = (S)-3-methyl-2-oxopentanoate + L-glutamate [RHEA:24801]
  L-leucine + 2-oxoglutarate = 4-methyl-2-oxopentanoate + L-glutamate [RHEA:18321]
  L-valine + 2-oxoglutarate = 3-methyl-2-oxobutanoate + L-glutamate [RHEA:24813]
